# Vesicle trafficking > post-Golgi trafficking > vesicle tethering > RAB-GTPase activities > A-class RAB GTPase

Organism: Ceratophyllum demersum
Source: MapMan bin assignment (PLAZA 5.0)

Genes assigned to this bin (27):
CDE10G0446 CDE09G0014 CDE02G2583 CDE04G0315 CDE02G3690 CDE07G1204 CDE03G0489 CDE10G1240 CDE05G1836 CDE06G0516 CDE10G0167 CDE05G1896 CDE04G1290 CDE04G0140 CDE10G0181 CDE09G1447 CDE09G1159 CDE02G4252 CDE06G2747 CDE05G2301 CDE02G4172 CDE04G0835 CDE10G0957 CDE05G0482 CDE07G1906
CDE10G0090 CDE03G0411

Identifier: 22.3.4.1.1
Parent bin: Vesicle trafficking > post-Golgi trafficking > vesicle tethering > RAB-GTPase activities
